A KEGG organism pathway
Organism: Thermotoga maritima MSB8 (Prokaryotes > Bacteria > Thermotogota > Thermotoga)
The steps and any description are KEGG's general ones. This genome's genes are matched to them by orthology.

[Reactions]
* Glyoxylate + L-Glutamate => 2-Oxoglutarate + Glycine. Glycine + 2-Oxoglutarate <=> Glyoxylate + L-Glutamate (R00372, EC 2.6.1.-). Catalysed by 2-aminoadipate transaminase: TM1131.
* Glyoxylate => Glycine. L-Alanine + Glyoxylate <=> Pyruvate + Glycine (R00369, EC 2.6.1.-). Catalysed by 2-aminoadipate transaminase: TM1131.
* Glycine => L-Serine. 5,10-Methylenetetrahydrofolate + Glycine + H2O <=> Tetrahydrofolate + L-Serine (R00945, EC 2.1.2.1). Catalysed by glycine hydroxymethyltransferase: TM0720.
* Hydroxypyruvate => D-Glycerate. D-Glycerate + NAD+ <=> Hydroxypyruvate + NADH + H+ (R01388, EC 1.1.1.81). Catalysed by hydroxypyruvate reductase: TM1401.
* Hydroxypyruvate => D-Glycerate. D-Glycerate + NADP+ <=> Hydroxypyruvate + NADPH + H+ (R01392, EC 1.1.1.81). Catalysed by hydroxypyruvate reductase: TM1401.
* Glycine => Ammonia. Glycine + Tetrahydrofolate + NAD+ <=> 5,10-Methylenetetrahydrofolate + Ammonia + CO2 + NADH + H+ (R01221, EC 1.4.1.27). Catalysed by glycine cleavage system P protein (glycine dehydrogenase) subunit 1: TM0213; glycine cleavage system P protein (glycine dehydrogenase) subunit 2: TM0214; dihydrolipoyl dehydrogenase: TM0381; glycine cleavage system T protein (aminomethyltransferase): TM0211; glycine cleavage system H protein: TM0212.
* Acetyl-CoA + Oxaloacetate <=> Citrate. Citrate + CoA <=> Acetyl-CoA + H2O + Oxaloacetate (R00351, EC 2.3.3.1, 2.3.3.5). Catalysed by citrate synthase: TM0290.
* L-Glutamate => L-Glutamine. ATP + L-Glutamate + Ammonia <=> ADP + Orthophosphate + L-Glutamine (R00253, EC 6.3.1.2). Catalysed by glutamine synthetase: TM0943.
* D-Glycerate => 2-Phospho-D-glycerate. D-Glycerate + ATP <=> 2-Phospho-D-glycerate + ADP (R08572, EC 2.7.1.165). Catalysed by glycerate 2-kinase: TM1585.
* 4-Hydroxy-2-oxoglutarate <=> Pyruvate + Glyoxylate (R00470, EC 4.1.3.42). Catalysed by 2-dehydro-3-deoxyphosphogluconate aldolase / (4S)-4-hydroxy-2-oxoglutarate aldolase: TM0066.

[Compounds on the reference map, across all species]
Oxygen; CO2; Ammonia; Pyruvate; Acetyl-CoA; L-Glutamate; 2-Oxoglutarate; Hydrogen peroxide; Acetate; Oxaloacetate; Glycine; Succinate; Glyoxylate; L-Aspartate; Formate; L-Glutamine; L-Serine; Succinyl-CoA; Propanoyl-CoA; Glycerone phosphate; Butanoyl-CoA; (S)-Malate; Citrate; Glycolate; Hydroxypyruvate; 3-Phospho-D-glycerate; Oxalate; D-Glycerate; Glycolaldehyde; Isocitrate; Oxalyl-CoA; Acetoacetyl-CoA; cis-Aconitate; meso-Tartaric acid; 2-Phospho-D-glycerate; (S)-Methylmalonyl-CoA; Formyl-CoA; Crotonoyl-CoA; Pentanoyl-CoA; (R,R)-Tartaric acid; Dihydroxyfumarate; 2-Phosphoglycolate; 4-Hydroxy-2-oxoglutarate; 2-Hydroxy-3-oxopropanoate; D-Ribulose 1,5-bisphosphate; (R)-Methylmalonyl-CoA; Ethylene glycol; Mesaconate; 3-Ethylmalate; 3-Oxalomalate; 3-Propylmalate; Formyl phosphate; 2-Hydroxy-3-oxoadipate; 2-Hydroxy-3-oxosuccinate; trans-2,3-Epoxysuccinate; (R)-3-Hydroxybutanoyl-CoA; L-threo-3-Methylaspartate; L-Malyl-CoA; Iminoaspartate; L-erythro-3-Methylmalyl-CoA; 2-Methylfumaryl-CoA; N-Formylderivatives; (2S)-Ethylmalonyl-CoA; (2S)-Methylsuccinyl-CoA; D-erythro-3-Hydroxyaspartate; (2R)-Ethylmalonyl-CoA; D-Ribulose 1-phosphate

This pathway is Glyoxylate and dicarboxylate metabolism - Thermotoga maritima MSB8.
KEGG pathway tma00630
Class: Metabolism > Carbohydrate metabolism

[Modules complete in this genome]
* Glycine cleavage system (M00621)

[Related pathways]
* Glycolysis / Gluconeogenesis; Citrate cycle (TCA cycle); Pentose phosphate pathway; Ascorbate and aldarate metabolism; Fatty acid degradation; Purine metabolism; Alanine, aspartate and glutamate metabolism; Glycine, serine and threonine metabolism; Cysteine and methionine metabolism; Pyruvate metabolism; Carbon fixation by Calvin cycle; Vitamin B6 metabolism; Nitrogen metabolism
